Organism: Cucumis sativus L.
Source: MapMan bin assignment (PLAZA 5.0)

Genes assigned to this bin (2):
- CsaV3_6G003320
- CsaV3_5G034020

MapMan bin: Nutrient uptake > nitrogen assimilation > nitrate uptake system > transcriptional repressor (NIGT)
Identifier: 25.1.2.3
Parent bin: Nutrient uptake > nitrogen assimilation > nitrate uptake system
